Organism: Thiogranum longum. Proteins placed by automatic annotation (unreviewed entries).

Member: glucosamine-1-phosphate N-acetyltransferase (EC 2.3.1.157); UDP-N-acetylglucosamine diphosphorylase (EC 2.7.7.23). Genes: glmU (DFR30_0142, A0A4R1H8Z2)
  alpha-D-glucosamine 1-phosphate + acetyl-CoA = N-acetyl-alpha-D-glucosamine 1-phosphate + CoA + H(+) [RHEA:13725]
  N-acetyl-alpha-D-glucosamine 1-phosphate + UTP + H(+) = UDP-N-acetyl-alpha-D-glucosamine + diphosphate [RHEA:13509]
Member: UDP-3-O-(3-hydroxymyristoyl)glucosamine N-acyltransferase (EC 2.3.1.191). Genes: lpxD (DFR30_1725, A0A4R1H996)
  a UDP-3-O-[(3R)-3-hydroxyacyl]-alpha-D-glucosamine + a (3R)-hydroxyacyl-[ACP] = a UDP-2-N,3-O-bis[(3R)-3-hydroxyacyl]-alpha-D-glucosamine + holo-[ACP] + H(+) [RHEA:53836]
Member: lipid-A-disaccharide synthase (EC 2.4.1.182). Genes: lpxB (DFR30_1722, A0A4R1H998)
  a lipid X + a UDP-2-N,3-O-bis[(3R)-3-hydroxyacyl]-alpha-D-glucosamine = a lipid A disaccharide + UDP + H(+) [RHEA:67828]

Pathway: LPS lipid A biosynthesis (bacterial outer membrane biogenesis) in Thiogranum longum.
